Organism: Klebsiella pneumoniae subsp. ozaenae. Proteins placed by automatic annotation (unreviewed entries).

Member: propionate kinase (EC 2.7.2.15). Genes: ackA_1 (NCTC5050_00716, A0A377Z872)
  propanoate + ATP = propanoyl phosphate + ADP [RHEA:23148]
Other members. Genes: pduL_1 (NCTC5050_00729, A0A377Z5D1), pduL_2 (NCTC5050_00730, A0A377Z5H3)

Pathway: 1,2-propanediol degradation (polyol metabolism) in Klebsiella pneumoniae subsp. ozaenae.
